UDP-N-acetyl-alpha-D-glucosamine biosynthesis in Edaphobacter aggregans

Class: Nucleotide-sugar biosynthesis. Proteins placed by automatic annotation (unreviewed entries).

Sub-pathway: UDP-N-acetyl-alpha-D-glucosamine from N-acetyl-alpha-D-glucosamine 1-phosphate
Step 1 of 1: UDP-N-acetylglucosamine diphosphorylase (EC 2.7.7.23); glucosamine-1-phosphate N-acetyltransferase (EC 2.3.1.157). Genes: glmU (EDE15_4353, A0A428MPD0)
  N-acetyl-alpha-D-glucosamine 1-phosphate + UTP + H(+) = UDP-N-acetyl-alpha-D-glucosamine + diphosphate [RHEA:13509]
  alpha-D-glucosamine 1-phosphate + acetyl-CoA = N-acetyl-alpha-D-glucosamine 1-phosphate + CoA + H(+) [RHEA:13725]
